Butanoate metabolism in Burkholderia territorii

Class: Lipid metabolism. Proteins placed by automatic annotation (unreviewed entries).

Member: hydroxybutyrate-dimer hydrolase (EC 3.1.1.22). Genes: WT27_19385 (A0A105UXC5)
  (3R)-hydroxybutanoate dimer + H2O = 2 (R)-3-hydroxybutanoate + H(+) [RHEA:10172]
